Protein lipoylation via endogenous pathway in Micromonospora inositola

Class: Protein modification. Proteins placed by automatic annotation (unreviewed entries).

Sub-pathway: protein N(6)-(lipoyl)lysine from octanoyl-[acyl-carrier-protein]
Step 1 of 2: lipoyl(octanoyl) transferase (EC 2.3.1.181). Genes: lipB (GA0070613_3522, A0A1C5IWA3)
  octanoyl-[ACP] + L-lysyl-[protein] = N(6)-octanoyl-L-lysyl-[protein] + holo-[ACP] + H(+) [RHEA:17665]
Step 2 of 2: lipoyl synthase (EC 2.8.1.8). Genes: lipA (GA0070613_3519, A0A1C5IWD0)
  [[Fe-S] cluster scaffold protein carrying a second [4Fe-4S](2+) cluster] + N(6)-octanoyl-L-lysyl-[protein] + 2 oxidized [2Fe-2S]-[ferredoxin] + 2 S-adenosyl-L-methionine + 4 H(+) = [[Fe-S] cluster scaffold protein] + N(6)-[(R)-dihydrolipoyl]-L-lysyl-[protein] + 4 Fe(3+) + 2 hydrogen sulfide + 2 5'-deoxyadenosine + 2 L-methionine + 2 reduced [2Fe-2S]-[ferredoxin] [RHEA:16585]
